Organism: Apiotrichum porosum. Proteins placed by automatic annotation (unreviewed entries).

Sub-pathway: L-alpha-aminoadipate from 2-oxoglutarate
Step 1 of 5: homocitrate synthase (EC 2.3.3.14). Genes: LYS1_2 (EHS24_008597, A0A427XQQ8)
  acetyl-CoA + 2-oxoglutarate + H2O = (2R)-homocitrate + CoA + H(+) [RHEA:12929]
Step 3 of 5: homoaconitate hydratase (EC 4.2.1.36). Genes: LYS4 (EHS24_009664, A0A427XME8)
  (2R,3S)-homoisocitrate = cis-homoaconitate + H2O [RHEA:15485]

Sub-pathway: L-lysine from L-alpha-aminoadipate (fungal route)
Step 1 of 3: L-aminoadipate-semialdehyde dehydrogenase (EC 1.2.1.31); L-2-aminoadipate reductase (EC 1.2.1.95). Genes: LYS2 (EHS24_001471, A0A427XKZ6)
  (S)-2-amino-6-oxohexanoate + NADP(+) + H2O = L-2-aminoadipate + NADPH + 2 H(+) [RHEA:12304]
  (S)-2-amino-6-oxohexanoate + AMP + diphosphate + NADP(+) = L-2-aminoadipate + NADPH + ATP + H(+) [RHEA:46936]
  (S)-2-amino-6-oxohexanoate + NAD(+) + H2O = L-2-aminoadipate + NADH + 2 H(+) [RHEA:12308]
Step 3 of 3: saccharopine dehydrogenase (NAD(+), L-lysine-forming) (EC 1.5.1.7). Genes: LYS1_1 (EHS24_001411, A0A427XKE8)
  L-saccharopine + NAD(+) + H2O = L-lysine + 2-oxoglutarate + NADH + H(+) [RHEA:12440]

Pathway: L-lysine biosynthesis via AAA pathway (amino-acid biosynthesis) in Apiotrichum porosum.
